MapMan bin: Protein homeostasis > ubiquitin-proteasome system > ubiquitin-fold protein conjugation > ubiquitin conjugation (ubiquitylation) > polyubiquitination > Ubc13-Uev1 conjugating E2 complex > component Ubc13
Species: Solanum tuberosum
Database: MapMan bin assignment (PLAZA 5.0)
Identifier: 19.2.2.1.5.1.1
Parent bin: Protein homeostasis > ubiquitin-proteasome system > ubiquitin-fold protein conjugation > ubiquitin conjugation (ubiquitylation) > polyubiquitination > Ubc13-Uev1 conjugating E2 complex

Genes assigned to this bin (4):
- LOC102579737 (ubiquitin-conjugating enzyme E2 7-like)
- LOC102588776 (ubiquitin-conjugating enzyme E2 7-like)
- LOC102580055 (ubiquitin-conjugating enzyme E2 7-like)
- LOC102605351 (ubiquitin-conjugating enzyme E2 7-like)
